TCA cycle, glyoxylate bypass in Pseudogulbenkiania NH8B

Genome GCF_000283535.1 (Betaproteobacteria); 2 of 2 orthologous groups present.

- AceA, Isocitrate lyase (COG2224; EC 4.1.3.1): NH8B_RS04075 (WP_014086131.1, 432 aa)
- AceB, Malate synthase (COG2225; EC 2.3.3.9): NH8B_RS04060 (WP_014086128.1, 721 aa)
